4 hydroxyphenylacetate catabolism in Orrella dioscoreae
Subsystem of EMBL GEMs Orrella dioscoreae, a genome-scale metabolic model of Orrella dioscoreae. It holds 8 reactions and 6 genes.
The model file names no subsystems; reactions are grouped by the subsystem or pathway that their identifiers have in BiGG, VMH, KEGG or MetaCyc, so a group may be only a fragment of its pathway.

reaction | equation | compartment | EC | gene rule | PMID
4 hydroxyphenylacetate 3 monooxygenase FADH2 | FADH2 + O2 + 4-Hydroxyphenylacetate -> FAD + H2O + 3-4-Dihydroxyphenylacetate | cytosol | 1.14.14.9 | WP_067753826.1 | -
3 4 dihydroxyphenylacetate 2 3 dioxygenase | O2 + 3-4-Dihydroxyphenylacetate -> H+ + 2-Hydroxy-5-carboxymethylmuconate-Semialdehyde | cytosol | 1.13.11.15 | - | -
4 carboxy 2 hydroxymuconate 6 semialdehyde dehydrogenase | H2O + NAD+ + 2-Hydroxy-5-carboxymethylmuconate-Semialdehyde -> 2 H+ + NADH + 5-Carboxymethyl-2-hydroxymuconate | cytosol | 1.2.1.60 | WP_067752234.1 or WP_067759264.1 | -
5 carboxymethyl 2 hydroxymuconate delta isomerase | 5-Carboxymethyl-2-hydroxymuconate -> 5-Carboxy-2-oxohept-3-enedioate | cytosol | 5.3.3.10 | - | -
5 carboxy 2 oxohept 3 enedioate decarboxylation | H+ + 5-Carboxy-2-oxohept-3-enedioate -> CO2 + 2-Hydroxyhepta-2-4-dienedioate | cytosol | - | WP_067750307.1 or WP_067759933.1 | -
2hh24dd hydratase | H2O + 2-Hydroxyhepta-2-4-dienedioate -> 4-Hydroxy-2-ketopimelate | cytosol | - | - | -
4h2kpi Lyase | 4-Hydroxy-2-ketopimelate -> Pyruvate + Succinic semialdehyde | cytosol | 4.1.2.52 | WP_067749969.1 | -
4 hydroxyphenylacetate 3 monooxygenase nadh | H+ + NADH + O2 + 4-Hydroxyphenylacetate -> H2O + NAD+ + 3-4-Dihydroxyphenylacetate | cytosol | 1.14.14.9 | WP_067753826.1 | -

Genes: WP_067749969.1, WP_067753826.1, WP_067752234.1, WP_067759264.1, WP_067750307.1, WP_067759933.1